Organism: Paraburkholderia ultramafica. Proteins placed by automatic annotation (unreviewed entries).

Sub-pathway: protoheme from protoporphyrin-IX
Step 1 of 1: protoporphyrin ferrochelatase (EC 4.98.1.1); coproporphyrin ferrochelatase (EC 4.99.1.9). Genes: hemH (LMG28614_01213, A0A6S7AXQ9)
  heme b + 2 H(+) = protoporphyrin IX + Fe(2+) [RHEA:22584]
  Fe-coproporphyrin III + 2 H(+) = coproporphyrin III + Fe(2+) [RHEA:49572]

Not placed at a step:
Other members. Genes: LMG28614_03106 (A0A6S7CIA9)

Pathway: protoheme biosynthesis (porphyrin-containing compound metabolism) in Paraburkholderia ultramafica.
